# Glycine, serine and threonine metabolism - Paenarthrobacter sp. GOM3
KEGG pathway pago00260
Organism: Paenarthrobacter sp. GOM3 (Prokaryotes > Bacteria > Actinomycetota > Paenarthrobacter)
Derived from the reference map by orthology, which does not show that the pathway is active here.
Class: Metabolism > Amino acid metabolism

Threonine biosynthesis, aspartate => homoserine => threonine (module M00018, complete in this genome)
1) L-Aspartate => 4-Phospho-L-aspartate. ATP + L-Aspartate <=> ADP + 4-Phospho-L-aspartate (R00480, EC 2.7.2.4). Catalysed by aspartate kinase: IRJ34_02800.
2) 4-Phospho-L-aspartate => L-Aspartate 4-semialdehyde. L-Aspartate 4-semialdehyde + Orthophosphate + NADP+ <=> 4-Phospho-L-aspartate + NADPH + H+ (R02291, EC 1.2.1.11). Catalysed by aspartate-semialdehyde dehydrogenase: asd (IRJ34_14995).
3) L-Aspartate 4-semialdehyde <=> L-Homoserine. L-Homoserine + NAD+ <=> L-Aspartate 4-semialdehyde + NADH + H+ (R01773, EC 1.1.1.3). Catalysed by homoserine dehydrogenase: IRJ34_09335, IRJ34_13085, IRJ34_20575. Alternatively: L-Homoserine + NADP+ <=> L-Aspartate 4-semialdehyde + NADPH + H+ (R01775, EC 1.1.1.3). Catalysed by homoserine dehydrogenase: IRJ34_09335, IRJ34_13085, IRJ34_20575.
4) L-Homoserine => O-Phospho-L-homoserine. ATP + L-Homoserine <=> ADP + O-Phospho-L-homoserine (R01771, EC 2.7.1.39). Catalysed by homoserine kinase: thrB (IRJ34_13075).
5) O-Phospho-L-homoserine => L-Threonine. O-Phospho-L-homoserine + H2O <=> L-Threonine + Orthophosphate (R01466, EC 4.2.3.1). Catalysed by threonine synthase: thrC (IRJ34_13080).

Betaine degradation, bacteria, betaine => pyruvate (module M00975, complete in this genome)
1) Betaine => N,N-Dimethylglycine. Betaine + NADH + H+ + Oxygen <=> N,N-Dimethylglycine + NAD+ + Formaldehyde + H2O (R13016, EC 1.14.13.251). Catalysed by glycine betaine monooxygenase A: IRJ34_02145; glycine betaine monooxygenase B: IRJ34_02150.
2) N,N-Dimethylglycine => Sarcosine. N,N-Dimethylglycine + Tetrahydrofolate + Oxygen <=> Sarcosine + 5,10-Methylenetetrahydrofolate + Hydrogen peroxide (R01564, EC 1.5.3.10). Catalysed by dimethylglycine oxidase: IRJ34_02120.
3) Sarcosine => Glycine. Sarcosine + H2O + Oxygen <=> Glycine + Formaldehyde + Hydrogen peroxide (R00610, EC 1.5.3.1). Catalysed by sarcosine oxidase: IRJ34_05815; sarcosine oxidase, subunit alpha: IRJ34_19020; sarcosine oxidase, subunit beta: IRJ34_19010; sarcosine oxidase, subunit delta: IRJ34_19015; sarcosine oxidase, subunit gamma: IRJ34_19025. Alternatively: Sarcosine + Tetrahydrofolate + Oxygen <=> Glycine + 5,10-Methylenetetrahydrofolate + Hydrogen peroxide (R12967, EC 1.5.3.24). Catalysed by sarcosine oxidase, subunit alpha: IRJ34_19020; sarcosine oxidase, subunit beta: IRJ34_19010; sarcosine oxidase, subunit delta: IRJ34_19015; sarcosine oxidase, subunit gamma: IRJ34_19025.
4) Glycine <=> L-Serine. 5,10-Methylenetetrahydrofolate + Glycine + H2O <=> Tetrahydrofolate + L-Serine (R00945, EC 2.1.2.1). Catalysed by glycine hydroxymethyltransferase: glyA (IRJ34_05935), glyA (IRJ34_19005), glyA (IRJ34_19760).
5) L-Serine => Pyruvate. L-Serine <=> Pyruvate + Ammonia (R00220, EC 4.3.1.17, 4.3.1.19). Catalysed by L-serine dehydratase: IRJ34_04695, IRJ34_19030, IRJ34_19755; threonine dehydratase: ilvA (IRJ34_06215), IRJ34_18510.

Betaine biosynthesis, choline => betaine (module M00555, complete in this genome)
1) Choline => Betaine aldehyde. Choline + Oxygen <=> Betaine aldehyde + Hydrogen peroxide (R01022, EC 1.1.3.17). Catalysed by choline oxidase: IRJ34_02225.
2) Betaine aldehyde => Betaine. Betaine aldehyde + NAD+ + H2O <=> Betaine + NADH + 2 H+ (R02565, EC 1.2.1.8). Catalysed by betaine-aldehyde dehydrogenase: IRJ34_02230, IRJ34_03685, IRJ34_15395. Alternatively: Betaine aldehyde + NADP+ + H2O <=> Betaine + NADPH + 2 H+ (R02566, EC 1.2.1.8). Catalysed by betaine-aldehyde dehydrogenase: IRJ34_02230, IRJ34_03685, IRJ34_15395. Alternatively: Betaine aldehyde + Oxygen + H2O <=> Betaine + Hydrogen peroxide (R08211, EC 1.1.3.17). Catalysed by choline oxidase: IRJ34_02225.

Serine biosynthesis, glycerate-3P => serine (module M00020, complete in this genome)
1) 3-Phospho-D-glycerate <=> 3-Phosphonooxypyruvate. 3-Phospho-D-glycerate + NAD+ <=> 3-Phosphonooxypyruvate + NADH + H+ (R01513, EC 1.1.1.95). Catalysed by D-3-phosphoglycerate dehydrogenase / 2-oxoglutarate reductase: serA (IRJ34_12600).
2) 3-Phosphonooxypyruvate <=> O-Phospho-L-serine. O-Phospho-L-serine + 2-Oxoglutarate <=> 3-Phosphonooxypyruvate + L-Glutamate (R04173, EC 2.6.1.52). Catalysed by phosphoserine aminotransferase: serC (IRJ34_04825).
3) O-Phospho-L-serine => L-Serine. O-Phospho-L-serine + H2O <=> L-Serine + Orthophosphate (R00582, EC 3.1.3.3). Catalysed by phosphoserine phosphatase: serB (IRJ34_10735).

Glycine cleavage system (module M00621, complete in this genome)
1) Glycine + Lipoylprotein <=> [Protein]-S8-aminomethyldihydrolipoyllysine + CO2 (R03425, EC 1.4.4.2). Catalysed by glycine cleavage system P protein (glycine dehydrogenase): gcvP (IRJ34_04680), gcvP (IRJ34_19775).
2) [Protein]-S8-aminomethyldihydrolipoyllysine + Tetrahydrofolate <=> Dihydrolipoylprotein + 5,10-Methylenetetrahydrofolate + Ammonia (R04125, EC 2.1.2.10). Catalysed by glycine cleavage system T protein (aminomethyltransferase): gcvT (IRJ34_04685), gcvT (IRJ34_19770).
3) Dihydrolipoylprotein => Lipoylprotein. Dihydrolipoylprotein + NAD+ <=> Lipoylprotein + NADH + H+ (R03815, EC 1.8.1.4). Catalysed by dihydrolipoyl dehydrogenase: lpdA (IRJ34_08790).
4) From the substrate of step 2: Glycine + Tetrahydrofolate => Ammonia + 5,10-Methylenetetrahydrofolate. Glycine + Tetrahydrofolate + NAD+ <=> 5,10-Methylenetetrahydrofolate + Ammonia + CO2 + NADH + H+ (R01221, EC 1.4.1.27). Catalysed by glycine cleavage system P protein (glycine dehydrogenase): gcvP; dihydrolipoyl dehydrogenase: lpdA; glycine cleavage system T protein (aminomethyltransferase): gcvT; glycine cleavage system H protein: gcvH (IRJ34_04690), gcvH (IRJ34_08410), gcvH (IRJ34_19765).

Further reactions
L-Serine + L-Homocysteine => L-Cystathionine. L-Serine + L-Homocysteine <=> L-Cystathionine + H2O (R01290, EC 4.2.1.22). Catalysed by cystathionine beta-synthase: IRJ34_15185, IRJ34_18105.
L-2,4-Diaminobutanoate => 1,3-Diaminopropane. L-2,4-Diaminobutanoate <=> 1,3-Diaminopropane + CO2 (R07650, EC 4.1.1.86). Catalysed by L-2,4-diaminobutyrate decarboxylase: IRJ34_01185.
L-Threonine <=> Glycine. L-Threonine <=> Glycine + Acetaldehyde (R00751, EC 4.1.2.48). Catalysed by threonine aldolase: IRJ34_09010.
Glycine <=> L-2-Amino-3-oxobutanoic acid. Acetyl-CoA + Glycine <=> CoA + L-2-Amino-3-oxobutanoic acid (R00371, EC 2.3.1.29). Catalysed by glycine C-acetyltransferase: IRJ34_06970.
Aminoacetone => Methylglyoxal. Aminoacetone + H2O + Oxygen <=> Methylglyoxal + Ammonia + Hydrogen peroxide (R02529, EC 1.4.3.21). Catalysed by primary-amine oxidase: IRJ34_17935.
Glycine <=> Glyoxylate. Glycine + 2-Oxoglutarate <=> Glyoxylate + L-Glutamate (R00372, EC 2.6.1.44). Catalysed by alanine-glyoxylate transaminase / serine-glyoxylate transaminase / serine-pyruvate transaminase: IRJ34_17430.
Creatine => Sarcosine. Creatine + H2O <=> Sarcosine + Urea (R01566, EC 3.5.3.3). Catalysed by creatinase: IRJ34_18990.
Glycine <=> L-Allothreonine. L-Allothreonine <=> Glycine + Acetaldehyde (R06171, EC 4.1.2.48). Catalysed by threonine aldolase: IRJ34_09010.
L-Threonine => 2-Oxobutanoate. L-Threonine <=> 2-Oxobutanoate + Ammonia (R00996, EC 4.3.1.19). Catalysed by threonine dehydratase: ilvA, IRJ34_18510.
L-Threonine => L-2-Amino-3-oxobutanoic acid. L-Threonine + NAD+ <=> L-2-Amino-3-oxobutanoic acid + NADH + H+ (R01465, EC 1.1.1.103). Catalysed by threonine 3-dehydrogenase: tdh (IRJ34_06965).
L-Serine <=> Hydroxypyruvate. L-Serine + Pyruvate <=> Hydroxypyruvate + L-Alanine (R00585, EC 2.6.1.51). Catalysed by alanine-glyoxylate transaminase / serine-glyoxylate transaminase / serine-pyruvate transaminase: IRJ34_17430.
L-Serine <=> Glycine. L-Serine + Glyoxylate <=> Hydroxypyruvate + Glycine (R00588, EC 2.6.1.45). Catalysed by alanine-glyoxylate transaminase / serine-glyoxylate transaminase / serine-pyruvate transaminase: IRJ34_17430.
L-Serine => L-Cysteine. L-Serine + Hydrogen sulfide <=> L-Cysteine + H2O (R00891, EC 4.2.1.22). Catalysed by cystathionine beta-synthase: IRJ34_15185, IRJ34_18105.
L-Serine => L-Tryptophan. L-Serine + Indoleglycerol phosphate <=> L-Tryptophan + D-Glyceraldehyde 3-phosphate + H2O (R02722, EC 4.2.1.20). Catalysed by tryptophan synthase alpha chain: trpA (IRJ34_09215); tryptophan synthase beta chain: trpB (IRJ34_09210).
D-Glycerate => 2-Phospho-D-glycerate. D-Glycerate + ATP <=> 2-Phospho-D-glycerate + ADP (R08572, EC 2.7.1.165). Catalysed by glycerate 2-kinase: IRJ34_00330, IRJ34_17375.
2-Phospho-D-glycerate <=> 3-Phospho-D-glycerate (R01518, EC 5.4.2.11). Catalysed by 2,3-bisphosphoglycerate-dependent phosphoglycerate mutase: IRJ34_04010.

Modules complete in this genome
Serine biosynthesis, glycerate-3P => serine (M00020)
Threonine biosynthesis, aspartate => homoserine => threonine (M00018)
Betaine biosynthesis, choline => betaine (M00555)
Glycine cleavage system (M00621)
Betaine degradation, bacteria, betaine => pyruvate (M00975)
